MapMan bin: RNA processing > RNA 3'-end processing > snRNA maturation > DSP snRNA processing complex > component DSP4
Species: Lonicera japonica
Database: MapMan bin assignment (PLAZA 5.0)
Identifier: 16.3.2.1.4
Parent bin: RNA processing > RNA 3'-end processing > snRNA maturation > DSP snRNA processing complex

Genes assigned to this bin (1):
- Lj9C648T3
